Fatty acid biosynthesis in Cisticola juncidis

Class: Lipid metabolism. Proteins placed by automatic annotation (unreviewed entries).

Member: 3-hydroxyacyl-[acyl-carrier-protein] dehydratase (EC 4.2.1.59); 3-oxoacyl-[acyl-carrier-protein] reductase (EC 1.1.1.100); beta-ketoacyl-[acyl-carrier-protein] synthase I (EC 2.3.1.41); [acyl-carrier-protein] S-malonyltransferase (EC 2.3.1.39); enoyl-[acyl-carrier-protein] reductase (NADPH, Re-specific) (EC 1.3.1.39); enoyl-[acyl-carrier-protein] reductase (EC 1.3.1.104); [acyl-carrier-protein] S-acetyltransferase (EC 2.3.1.38); oleoyl-[acyl-carrier-protein] hydrolase (EC 3.1.2.14). Genes: Fasn (CISJUN_R14565, A0A7L1QWA5)
  a (3R)-hydroxyacyl-[ACP] = a (2E)-enoyl-[ACP] + H2O [RHEA:13097]
  (3R)-hydroxydecanoyl-[ACP] = (2E)-decenoyl-[ACP] + H2O [RHEA:41860]
  a (3R)-hydroxyacyl-[ACP] + NADP(+) = a 3-oxoacyl-[ACP] + NADPH + H(+) [RHEA:17397]
  a fatty acyl-[ACP] + malonyl-[ACP] + H(+) = a 3-oxoacyl-[ACP] + holo-[ACP] + CO2 [RHEA:22836]
  holo-[ACP] + malonyl-CoA = malonyl-[ACP] + CoA [RHEA:41792]
  decanoyl-[ACP] + malonyl-[ACP] + H(+) = 3-oxododecanoyl-[ACP] + holo-[ACP] + CO2 [RHEA:41868]
  hexanoyl-[ACP] + malonyl-[ACP] + H(+) = 3-oxooctanoyl-[ACP] + holo-[ACP] + CO2 [RHEA:41836]
  tetradecanoyl-[ACP] + malonyl-[ACP] + H(+) = 3-oxohexadecanoyl-[ACP] + holo-[ACP] + CO2 [RHEA:41900]
  octanoyl-[ACP] + malonyl-[ACP] + H(+) = 3-oxodecanoyl-[ACP] + holo-[ACP] + CO2 [RHEA:41852]
  dodecanoyl-[ACP] + malonyl-[ACP] + H(+) = 3-oxotetradecanoyl-[ACP] + holo-[ACP] + CO2 [RHEA:41884]
  butanoyl-[ACP] + malonyl-[ACP] + H(+) = 3-oxohexanoyl-[ACP] + holo-[ACP] + CO2 [RHEA:41820]
  a 2,3-saturated acyl-[ACP] + NADP(+) = a (2E)-enoyl-[ACP] + NADPH + H(+) [RHEA:22564]
  (3R)-hydroxyhexadecanoyl-[ACP] = (2E)-hexadecenoyl-[ACP] + H2O [RHEA:41908]
  3-oxobutanoyl-[ACP] + NADPH + H(+) = (3R)-hydroxybutanoyl-[ACP] + NADP(+) [RHEA:41804]
  (3R)-hydroxyoctanoyl-[ACP] = (2E)-octenoyl-[ACP] + H2O [RHEA:41844]
  3-oxohexanoyl-[ACP] + NADPH + H(+) = (3R)-hydroxyhexanoyl-[ACP] + NADP(+) [RHEA:41824]
  hexadecanoyl-[ACP] + malonyl-[ACP] + H(+) = 3-oxooctadecanoyl-[ACP] + holo-[ACP] + CO2 [RHEA:41916]
  (3R)-hydroxytetradecanoyl-[ACP] = (2E)-tetradecenoyl-[ACP] + H2O [RHEA:41892]
  (3R)-hydroxybutanoyl-[ACP] = (2E)-butenoyl-[ACP] + H2O [RHEA:41808]
  (3R)-hydroxyhexanoyl-[ACP] = (2E)-hexenoyl-[ACP] + H2O [RHEA:41828]
  3-oxodecanoyl-[ACP] + NADPH + H(+) = (3R)-hydroxydecanoyl-[ACP] + NADP(+) [RHEA:41856]
  3-oxooctanoyl-[ACP] + NADPH + H(+) = (3R)-hydroxyoctanoyl-[ACP] + NADP(+) [RHEA:41840]
  3-oxohexadecanoyl-[ACP] + NADPH + H(+) = (3R)-hydroxyhexadecanoyl-[ACP] + NADP(+) [RHEA:41904]
  (2E)-butenoyl-[ACP] + NADPH + H(+) = butanoyl-[ACP] + NADP(+) [RHEA:41812]
  (3R)-hydroxydodecanoyl-[ACP] = (2E)-dodecenoyl-[ACP] + H2O [RHEA:41876]
  (2E)-hexenoyl-[ACP] + NADPH + H(+) = hexanoyl-[ACP] + NADP(+) [RHEA:41832]
  (2E)-hexadecenoyl-[ACP] + NADPH + H(+) = hexadecanoyl-[ACP] + NADP(+) [RHEA:41912]
  holo-[ACP] + acetyl-CoA = acetyl-[ACP] + CoA [RHEA:41788]
  hexadecanoyl-[ACP] + H2O = hexadecanoate + holo-[ACP] + H(+) [RHEA:41932]
  (2E)-decenoyl-[ACP] + NADPH + H(+) = decanoyl-[ACP] + NADP(+) [RHEA:41864]
  (2E)-dodecenoyl-[ACP] + NADPH + H(+) = dodecanoyl-[ACP] + NADP(+) [RHEA:41880]
  3-oxododecanoyl-[ACP] + NADPH + H(+) = (3R)-hydroxydodecanoyl-[ACP] + NADP(+) [RHEA:41872]
  tetradecanoyl-[ACP] + H2O = tetradecanoate + holo-[ACP] + H(+) [RHEA:30123]
  (2E)-octadecenoyl-[ACP] + NADPH + H(+) = octadecanoyl-[ACP] + NADP(+) [RHEA:41928]
  (2E)-tetradecenoyl-[ACP] + NADPH + H(+) = tetradecanoyl-[ACP] + NADP(+) [RHEA:41896]
  (2E)-octenoyl-[ACP] + NADPH + H(+) = octanoyl-[ACP] + NADP(+) [RHEA:41848]
  (3R)-hydroxyoctadecanoyl-[ACP] = (2E)-octadecenoyl-[ACP] + H2O [RHEA:41924]
  3-oxooctadecanoyl-[ACP] + NADPH + H(+) = (3R)-hydroxyoctadecanoyl-[ACP] + NADP(+) [RHEA:41920]
  acetyl-[ACP] + malonyl-[ACP] + H(+) = 3-oxobutanoyl-[ACP] + holo-[ACP] + CO2 [RHEA:41800]
  3-oxotetradecanoyl-[ACP] + NADPH + H(+) = (3R)-hydroxytetradecanoyl-[ACP] + NADP(+) [RHEA:41888]
Member: [acyl-carrier-protein] S-malonyltransferase (EC 2.3.1.39). Genes: Mcat (CISJUN_R09814, A0A7L1QTJ0)
  holo-[ACP] + malonyl-CoA = malonyl-[ACP] + CoA [RHEA:41792]
Member: very-long-chain (3R)-3-hydroxyacyl-CoA dehydratase (EC 4.2.1.134). Genes: Hacd4 (CISJUN_R08153, A0A7L1QDU6), Hacd1 (CISJUN_R06818, A0A7L1QNZ2), Hacd3 (CISJUN_R00236, A0A7L1QWP1), Hacd2 (CISJUN_R08624, A0A7L1R5G1)
  a very-long-chain (3R)-3-hydroxyacyl-CoA = a very-long-chain (2E)-enoyl-CoA + H2O [RHEA:45812]
  (3R)-hydroxyhexadecanoyl-CoA = (2E)-hexadecenoyl-CoA + H2O [RHEA:39159]
